Myo-inositol degradation into D-glucuronate in Penicillium ucsense

Class: Polyol metabolism. Proteins placed by automatic annotation (unreviewed entries).

Sub-pathway: D-glucuronate from myo-inositol
Step 1 of 1: inositol oxygenase (EC 1.13.99.1). Genes: PECM_005896 (A0A8J8W2E3)
  myo-inositol + O2 = D-glucuronate + H2O + H(+) [RHEA:23696]
